One subsystem of EMBL GEMs Bacillus abyssalis DSM 25875, a genome-scale metabolic model of Bacillus abyssalis DSM 25875: 13 reactions and 11 genes.
The model file names no subsystems; reactions are grouped by the subsystem or pathway that their identifiers have in BiGG, VMH, KEGG or MetaCyc, so a group may be only a fragment of its pathway.

1. Alkaline phosphatase  Dihydroneopterin, EC 3.1.3.1
   2-Amino-4-hydroxy-6-(erythro-1,2,3-trihydroxypropyl)dihydropteridine triphosphate + 3 H2O => Dihydroneopterin + 2 H+ + 3 Phosphate  (cytosol)
   Genes: WP_078409406.1

2. Dihydrofolate reductase
   7,8-Dihydrofolate + NADP+ <=> NADPH + Folate  (cytosol)
   Genes: WP_078409699.1

3. Glycolaldehyde dehydrogenase, EC 1.2.1.21
   Glycolaldehyde + H2O + NAD+ => Glycolate + 2 H+ + NADH  (cytosol)
   Genes: WP_078412862.1 or WP_078414673.1

4. 2-amino-4-hydroxy-6-hydroxymethyldihydropteridine diphosphokinase
   ATP + 2 Amino 4 hydroxy 6 hydroxymethyl 7 8 dihydropteridine => AMP + H+ + 2 Amino 4 hydroxy 6 hydroxymethyl 7 8 dihydropteridine diphosphate  (cytosol)
   Genes: WP_078414581.1

5. Dihydropteroate synthase, EC 2.5.1.15
   4-Aminobenzoate + 2 Amino 4 hydroxy 6 hydroxymethyl 7 8 dihydropteridine diphosphate => Dihydropteroate + Diphosphate  (cytosol)
   Genes: WP_078414981.1

6. Methylenetetrahydrofolate dehydrogenase (NADP), EC 1.5.1.5
   5,10-Methylenetetrahydrofolate + NADP+ <=> 5,10-Methenyltetrahydrofolate + NADPH  (cytosol)
   Genes: WP_078411406.1

7. Methenyltetrahydrofolate cyclohydrolase, EC 3.5.4.9
   H2O + 5,10-Methenyltetrahydrofolate <=> 10-Formyltetrahydrofolate + H+  (cytosol)
   Genes: WP_078411406.1

8. Formyltetrahydrofolate deformylase, EC 3.5.1.10
   10-Formyltetrahydrofolate + H2O => Formate + H+ + 5,6,7,8-Tetrahydrofolate  (cytosol)
   Genes: WP_078409697.1

9. Formate-tetrahydrofolate ligase, EC 6.3.4.3
   ATP + Formate + 5,6,7,8-Tetrahydrofolate => 10-Formyltetrahydrofolate + ADP + Phosphate  (cytosol)
   Genes: WP_078411406.1

10. Tetrahydrofolate aminomethyltransferase, EC 2.1.2.10
   H2O + 5,10-Methenyltetrahydrofolate => 5-Formyltetrahydrofolate + H+  (cytosol)
   Genes: WP_078410646.1

11. Aminomethyltransferase, EC 2.1.2.10
   5-Formyltetrahydrofolate + H+ => H2O + 5,10-Methenyltetrahydrofolate  (cytosol)
   Genes: WP_078413768.1

12. 5 formethyltetrahydrofolate cyclo ligase, EC 6.3.3.2
   5-Formyltetrahydrofolate + ATP => ADP + 5,10-Methenyltetrahydrofolate + Phosphate  (cytosol)
   Genes: WP_078413768.1

13. 5 10 methylenetetrahydrofolatereductase  NADPH, EC 1.5.1.20
   2 H+ + 5,10-Methylenetetrahydrofolate + NADPH => 5-Methyltetrahydrofolate + NADP+  (cytosol)
   Genes: WP_078409274.1

Genes: WP_078409406.1, WP_078409699.1, WP_078414981.1, WP_078413768.1, WP_078409697.1, WP_078411406.1, WP_078412862.1, WP_078414673.1, WP_078414581.1, WP_078409274.1, WP_078410646.1

Subsystem: Folate Metabolism